Organism: Homo sapiens

Components:
FAM20B (Glycosaminoglycan xylosylkinase, UniProt O75063)
CD27 (CD27 antigen, UniProt P26842)
ASPHD2 (Aspartate beta-hydroxylase domain-containing protein 2, UniProt Q6ICH7)
SLC25A51 (Mitochondrial nicotinamide adenine dinucleotide transporter SLC25A51, UniProt Q9H1U9)
B3GAT2 (Galactosylgalactosylxylosylprotein 3-beta-glucuronosyltransferase 2, UniProt Q9NPZ5)
C1GALT1 (Glycoprotein-N-acetylgalactosamine 3-beta-galactosyltransferase 1, UniProt Q9NS00)
ADGRE2 (Adhesion G protein-coupled receptor E2, UniProt Q9UHX3)

hu.MAP: huMAP3_10174.1
Evidence: machine learning method evidence used in automatic assertion (ECO:0008004)

Complex: Predicted complex ADGRE2-ASPHD2-B3GAT2-C1GALT1 and others
Complex Portal accession: CPX-22926